Organism: Bos taurus

Ligands in cell-cell communication lists:
1. CDH2 (Cadherin-2): listed by ConnectomeDB2025; inferred from the human pair; PMID 10662782
2. [this receptor]: listed by ConnectomeDB2025; inferred from the human pair; PMID 1712604
3. KLRG1: listed by ConnectomeDB2025; inferred from the human pair; PMID 16461340

Receptor: CDH4